A KEGG organism pathway
Organism: Paracoccus sanguinis (Prokaryotes > Bacteria > Alphaproteobacteria > Paracoccus)
The steps and any description are KEGG's general ones. This genome's genes are matched to them by orthology.

Reactions
L-Tyrosine => L-Tyrosyl-tRNA(Tyr). ATP + L-Tyrosine + tRNA(Tyr) <=> AMP + Diphosphate + L-Tyrosyl-tRNA(Tyr) (R02918, EC 6.1.1.1). Catalysed by tyrosyl-tRNA synthetase: HGN31_03630.
L-Alanine => L-Alanyl-tRNA. ATP + L-Alanine + tRNA(Ala) <=> AMP + Diphosphate + L-Alanyl-tRNA (R03038, EC 6.1.1.7). Catalysed by alanyl-tRNA synthetase: alaS (HGN31_12485).
L-Arginine => L-Arginyl-tRNA(Arg). ATP + L-Arginine + tRNA(Arg) <=> AMP + Diphosphate + L-Arginyl-tRNA(Arg) (R03646, EC 6.1.1.19). Catalysed by arginyl-tRNA synthetase: HGN31_00660.
L-Asparaginyl-tRNA(Asn) => L-Aspartyl-tRNA(Asn). L-Asparaginyl-tRNA(Asn) + L-Glutamate + Orthophosphate + ADP <=> L-Aspartyl-tRNA(Asn) + L-Glutamine + ATP + H2O (R04212, EC 6.3.5.6). Catalysed by aspartyl-tRNA(Asn)/glutamyl-tRNA(Gln) amidotransferase subunit A: gatA (HGN31_04905), HGN31_10075; aspartyl-tRNA(Asn)/glutamyl-tRNA(Gln) amidotransferase subunit B: gatB (HGN31_14350); aspartyl-tRNA(Asn)/glutamyl-tRNA(Gln) amidotransferase subunit C: gatC (HGN31_04900).
L-Cysteine => L-Cysteinyl-tRNA(Cys). ATP + L-Cysteine + tRNA(Cys) <=> AMP + Diphosphate + L-Cysteinyl-tRNA(Cys) (R03650, EC 6.1.1.16). Catalysed by cysteinyl-tRNA synthetase: HGN31_01485.
Glutaminyl-tRNA => L-Glutamyl-tRNA(Gln). Glutaminyl-tRNA + L-Glutamate + Orthophosphate + ADP <=> L-Glutamyl-tRNA(Gln) + L-Glutamine + ATP + H2O (R03905, EC 6.3.5.7). Catalysed by aspartyl-tRNA(Asn)/glutamyl-tRNA(Gln) amidotransferase subunit A: gatA, HGN31_10075; aspartyl-tRNA(Asn)/glutamyl-tRNA(Gln) amidotransferase subunit B: gatB; aspartyl-tRNA(Asn)/glutamyl-tRNA(Gln) amidotransferase subunit C: gatC.
Glycine => Glycyl-tRNA(Gly). ATP + Glycine + tRNA(Gly) <=> AMP + Diphosphate + Glycyl-tRNA(Gly) (R03654, EC 6.1.1.14). Catalysed by glycyl-tRNA synthetase beta chain: HGN31_06100.
L-Histidine => L-Histidyl-tRNA(His). ATP + L-Histidine + tRNA(His) <=> AMP + Diphosphate + L-Histidyl-tRNA(His) (R03655, EC 6.1.1.21). Catalysed by histidyl-tRNA synthetase: HGN31_14370.
L-Isoleucine => L-Isoleucyl-tRNA(Ile). ATP + L-Isoleucine + tRNA(Ile) <=> AMP + Diphosphate + L-Isoleucyl-tRNA(Ile) (R03656, EC 6.1.1.5). Catalysed by isoleucyl-tRNA synthetase: HGN31_00460.
L-Leucine => L-Leucyl-tRNA. ATP + L-Leucine + tRNA(Leu) <=> AMP + Diphosphate + L-Leucyl-tRNA (R03657, EC 6.1.1.4). Catalysed by leucyl-tRNA synthetase: HGN31_07735.
L-Lysine => L-Lysyl-tRNA. ATP + L-Lysine + tRNA(Lys) <=> AMP + Diphosphate + L-Lysyl-tRNA (R03658, EC 6.1.1.6). Catalysed by lysyl-tRNA synthetase, class I: HGN31_01280.
L-Methionine => L-Methionyl-tRNA. ATP + L-Methionine + tRNA(Met) <=> AMP + Diphosphate + L-Methionyl-tRNA (R03659, EC 6.1.1.10). Catalysed by methionyl-tRNA synthetase: HGN31_05075.
L-Methionyl-tRNA + 10-Formyltetrahydrofolate <=> Tetrahydrofolate + N-Formylmethionyl-tRNA (R03940, EC 2.1.2.9). Catalysed by methionyl-tRNA formyltransferase: HGN31_08345.
L-Phenylalanine => L-Phenylalanyl-tRNA(Phe). ATP + L-Phenylalanine + tRNA(Phe) <=> AMP + Diphosphate + L-Phenylalanyl-tRNA(Phe) (R03660, EC 6.1.1.20). Catalysed by phenylalanyl-tRNA synthetase alpha chain: pheS (HGN31_09815); phenylalanyl-tRNA synthetase beta chain: HGN31_09825.
L-Proline => L-Prolyl-tRNA(Pro). ATP + L-Proline + tRNA(Pro) <=> AMP + Diphosphate + L-Prolyl-tRNA(Pro) (R03661, EC 6.1.1.15). Catalysed by prolyl-tRNA synthetase: HGN31_01185.
L-Serine => L-Seryl-tRNA(Ser). ATP + L-Serine + tRNA(Ser) <=> AMP + Diphosphate + L-Seryl-tRNA(Ser) (R03662, EC 6.1.1.11). Catalysed by seryl-tRNA synthetase: serS (HGN31_11190).
L-Threonine => L-Threonyl-tRNA(Thr). ATP + L-Threonine + tRNA(Thr) <=> AMP + Diphosphate + L-Threonyl-tRNA(Thr) (R03663, EC 6.1.1.3). Catalysed by threonyl-tRNA synthetase: thrS (HGN31_00145).
L-Tryptophan => L-Tryptophanyl-tRNA(Trp). ATP + L-Tryptophan + tRNA(Trp) <=> AMP + Diphosphate + L-Tryptophanyl-tRNA(Trp) (R03664, EC 6.1.1.2). Catalysed by tryptophanyl-tRNA synthetase: trpS (HGN31_12375).
L-Valine => L-Valyl-tRNA(Val). ATP + L-Valine + tRNA(Val) <=> AMP + Diphosphate + L-Valyl-tRNA(Val) (R03665, EC 6.1.1.9). Catalysed by valyl-tRNA synthetase: HGN31_07225.
L-Aspartate => L-Aspartyl-tRNA(Asp). tRNA(Asp) + L-Aspartate + ATP <=> L-Aspartyl-tRNA(Asp) + Diphosphate + AMP (R05577, EC 6.1.1.12). Catalysed by aspartyl-tRNA synthetase: aspS (HGN31_14540).
L-Glutamate => L-Glutamyl-tRNA(Glu). tRNA(Glu) + L-Glutamate + ATP <=> L-Glutamyl-tRNA(Glu) + Diphosphate + AMP (R05578, EC 6.1.1.17). Catalysed by glutamyl-tRNA synthetase: HGN31_01975, HGN31_10610.
L-Serine => L-Seryl-tRNA(Sec). ATP + L-Serine + tRNA(Sec) <=> AMP + Diphosphate + L-Seryl-tRNA(Sec) (R08218, EC 6.1.1.11). Catalysed by seryl-tRNA synthetase: serS.
L-Seryl-tRNA(Sec) => L-Selenocysteinyl-tRNA(Sec). L-Seryl-tRNA(Sec) + Selenophosphoric acid <=> L-Selenocysteinyl-tRNA(Sec) + Orthophosphate (R08219, EC 2.9.1.1). Catalysed by L-seryl-tRNA(Ser) seleniumtransferase: HGN31_08190.

Other genes on the map
HGN31_06450: tRNA-Ala [K14218]
HGN31_06805: tRNA-Ala [K14218]
HGN31_07495: tRNA-Ala [K14218]
HGN31_14885: tRNA-Ala [K14218]
HGN31_00570: tRNA-Arg [K14219]
HGN31_04890: tRNA-Arg [K14219]
HGN31_05135: tRNA-Arg [K14219]
HGN31_13185: tRNA-Arg [K14219]
HGN31_13590: tRNA-Asn [K14220]
HGN31_03605: tRNA-Asp [K14221]
HGN31_03610: tRNA-Asp [K14221]
HGN31_05225: tRNA-Cys [K14222]
HGN31_02410: tRNA-Gln [K14223]
HGN31_14440: tRNA-Glu [K14224]
HGN31_02535: tRNA-Gly [K14225]
HGN31_04470: tRNA-Gly [K14225]
HGN31_06075: tRNA-Gly [K14225]
HGN31_03235: tRNA-His [K14226]
HGN31_06810: tRNA-Ile [K14227]
HGN31_07500: tRNA-Ile [K14227]
HGN31_01020: tRNA-Leu [K14228]
HGN31_02215: tRNA-Leu [K14228]
HGN31_09630: tRNA-Leu [K14228]
HGN31_10495: tRNA-Leu [K14228]
HGN31_11795: tRNA-Leu [K14228]
HGN31_09025: tRNA-Lys [K14229]
HGN31_02075: tRNA-Ile [K14230]
HGN31_06790: tRNA-Met [K14230]
HGN31_07480: tRNA-Met [K14230]
HGN31_11480: tRNA-Met [K14230]
HGN31_12675: tRNA-Phe [K14231]
HGN31_04675: tRNA-Pro [K14232]
HGN31_12720: tRNA-Pro [K14232]
HGN31_13790: tRNA-Pro [K14232]
HGN31_00135: tRNA-Ser [K14233]
HGN31_01535: tRNA-Ser [K14233]
HGN31_01950: tRNA-Ser [K14233]
HGN31_15080: tRNA-Ser [K14233]
HGN31_00525: tRNA-Thr [K14234]
HGN31_10910: tRNA-Thr [K14234]
HGN31_14320: tRNA-Thr [K14234]
HGN31_09340: tRNA-Trp [K14235]
HGN31_14255: tRNA-Tyr [K14236]
HGN31_06875: tRNA-Val [K14237]
HGN31_13610: tRNA-Val [K14237]
HGN31_13675: tRNA-Val [K14237]
HGN31_14105: tRNA-Val [K14237]
HGN31_08180: tRNA-Sec [K14238]

This pathway is Aminoacyl-tRNA biosynthesis - Paracoccus sanguinis.
KEGG pathway psan00970
Class: Genetic Information Processing > Translation
